beta-Alanine metabolism - Citrobacter telavivensis
KEGG pathway ctel00410
Organism: Citrobacter telavivensis (Prokaryotes > Bacteria > Enterobacteria > Citrobacter)
The steps and any description are KEGG's general ones. This genome's genes are matched to them by orthology.
Class: Metabolism > Metabolism of other amino acids

Reactions:
- Propenoyl-CoA <=> 3-Hydroxypropionyl-CoA. 3-Hydroxypropionyl-CoA <=> Propenoyl-CoA + H2O (R03045, EC 4.2.1.17). Catalysed by 3-hydroxyacyl-CoA dehydrogenase / enoyl-CoA hydratase / 3-hydroxybutyryl-CoA epimerase: fadJ (GBC03_12650); 3-hydroxyacyl-CoA dehydrogenase / enoyl-CoA hydratase / 3-hydroxybutyryl-CoA epimerase / enoyl-CoA isomerase: fadB (GBC03_05055).
- beta-Alanine <=> 3-Oxopropanoate. beta-Alanine + 2-Oxoglutarate <=> 3-Oxopropanoate + L-Glutamate (R00908, EC 2.6.1.19). Catalysed by 4-aminobutyrate aminotransferase: GBC03_02935; 4-aminobutyrate aminotransferase / (S)-3-amino-2-methylpropionate transaminase / 5-aminovalerate transaminase: gabT (GBC03_10265).
- beta-Alanine => Pantothenate. ATP + (R)-Pantoate + beta-Alanine <=> AMP + Diphosphate + Pantothenate (R02473, EC 6.3.2.1). Catalysed by pantoate--beta-alanine ligase: panC (GBC03_25115).
- L-Aspartate => beta-Alanine. L-Aspartate <=> beta-Alanine + CO2 (R00489, EC 4.1.1.11). Catalysed by aspartate 1-decarboxylase: panD (GBC03_25120).
- 5,6-Dihydrouracil <=> 3-Ureidopropionate. 5,6-Dihydrouracil + H2O <=> 3-Ureidopropionate (R02269, EC 3.5.2.2). Catalysed by dihydropyrimidinase: hydA (GBC03_08890).
- 4-Aminobutyraldehyde => 4-Aminobutanoate. 4-Aminobutyraldehyde + NAD+ + H2O <=> 4-Aminobutanoate + NADH + H+ (R02549, EC 1.2.1.19). Catalysed by aminobutyraldehyde dehydrogenase: patD (GBC03_17105).

Compounds on the reference map, across all species:
Acetyl-CoA; L-Aspartate; Malonyl-CoA; beta-Alanine; Propanoyl-CoA; Uracil; L-Histidine; 3-Oxopropanoate; Spermidine; 4-Aminobutanoate; Malonate; Carnosine; 5,6-Dihydrouracil; 4-Aminobutyraldehyde; Spermine; Propynoate; Pantothenate; Propenoyl-CoA; 1,3-Diaminopropane; 3-Hydroxypropanoate; N-Acetyl-beta-alanine; beta-Alanyl-N(pi)-methyl-L-histidine; beta-Alanyl-CoA; 3-Ureidopropionate; D-4'-Phosphopantothenate; Quinolinate; beta-Alanyl-L-arginine; beta-Alanyl-L-lysine; 3-Aminopropanal; 3-Hydroxypropionyl-CoA; beta-Nitropropanoate; 3-Aminopropiononitrile

Related pathways:
- Fatty acid biosynthesis; Pyrimidine metabolism; Alanine, aspartate and glutamate metabolism; Arginine and proline metabolism; Cyanoamino acid metabolism; Propanoate metabolism; Pantothenate and CoA biosynthesis
